Organism: Oryza meridionalis
Source: PlantRegMap
Method: promoter scan with the factor's binding motif, no further support

Genes with the motif in their promoter (274):
OMERI09G03770, OMERI06G06570, OMERI03G09840, OMERI03G32440, OMERI05G14030, OMERI05G22300, OMERI04G20780, OMERI05G11480, OMERI07G10400, OMERI10G13980, OMERI02G21980, OMERI09G09640, OMERI05G03800, OMERI06G01460, OMERI01G20550, OMERI07G12230, OMERI01G42270, OMERI03G37030, OMERI03G26670, OMERI02G34680, OMERI08G17430, OMERI04G10430, OMERI05G18230, OMERI05G22140, OMERI10G02370,
OMERI01G32480, OMERI09G05080, OMERI02G11150, OMERI12G08740, OMERI11G13590, OMERI03G16900, OMERI01G07930, OMERI01G17650, OMERI09G02660, OMERI07G19950, OMERI02G21460, OMERI10G03710, OMERI12G00940, OMERI01G09520, OMERI10G00410, OMERI02G04330, OMERI08G02610, OMERI11G19580, OMERI05G16710, OMERI03G28020, OMERI08G00480, OMERI11G02710, OMERI01G20570, OMERI04G26250, OMERI03G38190,
OMERI01G23170, OMERI10G04450, OMERI01G02300, OMERI05G17770, OMERI07G06580, OMERI01G33230, OMERI05G22810, OMERI07G20100, OMERI03G03490, NCRNA_366, OMERI05G17800, OMERI08G06560, OMERI01G25950, OMERI07G01370, OMERI11G14360, OMERI06G11820, OMERI02G24700, OMERI03G08820, OMERI09G09200, OMERI12G11890, OMERI03G14610, TRNA_134, OMERI02G10190, OMERI12G06340, OMERI05G16220,
OMERI07G22920, OMERI10G07430, OMERI02G27400, OMERI02G12790, OMERI01G23690, OMERI01G14790, OMERI07G14710, NCRNA_996, OMERI04G05610, OMERI02G09030, OMERI04G15240, OMERI01G16490, OMERI05G02350, OMERI11G18380, NCRNA_441, OMERI05G16720, OMERI01G35410, NCRNA_672, OMERI11G17600, OMERI03G04570, OMERI03G25440, OMERI01G20560, OMERI01G13480, OMERI03G05360, OMERI12G00050,
OMERI07G02440, OMERI04G03560, OMERI04G16040, OMERI04G12490, OMERI02G14890, OMERI02G08060, OMERI11G11570, OMERI04G18360, OMERI10G06390, OMERI02G09950, OMERI10G00400, OMERI01G26030, OMERI03G03880, OMERI06G16230, OMERI04G13350, OMERI10G09310, OMERI08G17360, NCRNA_6991, OMERI02G17860, OMERI05G10010, OMERI06G02100, OMERI04G26240, OMERI04G25390, OMERI09G08430, OMERI03G37500,
OMERI02G35680, OMERI03G35550, OMERI02G02320, OMERI10G07210, OMERI12G11810, OMERI06G24000, OMERI02G28640, OMERI02G05350, OMERI04G15030, OMERI08G06360, OMERI06G28030, OMERI11G07520, OMERI01G39230, OMERI06G09780, OMERI01G24020, OMERI12G10620, OMERI04G09700, OMERI04G11140, OMERI09G04620, NCRNA_294, OMERI04G03010, OMERI11G07030, OMERI08G03040, OMERI01G05380, OMERI03G22110,
OMERI08G13060, OMERI12G07580, OMERI09G01830, OMERI04G01700, OMERI04G07340, OMERI03G16980, OMERI05G17620, OMERI05G07200, OMERI06G25280, OMERI07G04920, OMERI03G18360, OMERI03G32790, OMERI04G00560, OMERI01G04960, OMERI06G11980, OMERI06G16420, OMERI03G30250, OMERI02G25780, OMERI12G06170, OMERI08G05090, OMERI02G30550, OMERI04G04590, OMERI06G23790, OMERI02G08990, OMERI07G04970,
TRNA_481, OMERI01G33940, OMERI12G09530, OMERI04G18130, OMERI03G04730, OMERI02G10810, OMERI04G21430, OMERI04G01920, OMERI01G15660, OMERI01G32860, OMERI12G02860, OMERI03G15640, OMERI05G22800, TRNA_347, OMERI08G03640, OMERI06G20360, OMERI12G03900, OMERI10G06400, OMERI12G10600, OMERI02G34760, OMERI03G07220, OMERI07G23420, OMERI11G04150, OMERI02G16070, NCRNA_997,
OMERI11G08350, NCRNA_6898, OMERI01G16920, OMERI01G02910, OMERI04G02410, OMERI02G09960, OMERI05G01560, OMERI02G20170, OMERI06G03480, OMERI05G21650, OMERI03G04490, OMERI11G17710, OMERI04G25400, OMERI04G21800, OMERI06G10920, OMERI04G26120, OMERI11G14520, OMERI03G22680, OMERI03G25810, NCRNA_230, OMERI07G20040, OMERI03G29140, OMERI02G23890, OMERI02G10130, OMERI01G11810,
OMERI02G08010, OMERI06G03730, OMERI07G02260, OMERI01G32540, NCRNA_6992, OMERI04G02420, OMERI03G31030, OMERI08G12500, OMERI08G15320, OMERI11G06290, OMERI06G03000, OMERI01G19050, OMERI01G11600, OMERI02G29070, OMERI12G10420, OMERI02G27950, OMERI03G08650, OMERI05G02690, OMERI09G00660, OMERI01G41010, OMERI10G01020, OMERI12G01790, OMERI12G01230, OMERI04G14040, OMERI06G16960,
OMERI05G11530, OMERI07G00050, OMERI05G11430, OMERI10G10100, OMERI12G10610, MLO, OMERI03G17740, OMERI02G06440, OMERI02G23240, OMERI02G15020, OMERI01G28800, OMERI05G06460, OMERI07G06530, OMERI03G04520, OMERI05G02770, OMERI02G35530, OMERI04G15930, OMERI03G13440, OMERI01G01990, OMERI03G11390, OMERI07G12100, OMERI12G00930, OMERI03G30230, OMERI03G30240

Regulon: OMERI02G25220 targets
